Organism: Mucilaginibacter rubeus. Proteins placed by automatic annotation (unreviewed entries).

Sub-pathway: AMP from ADP
Step 1 of 1: adenylate kinase (EC 2.7.4.3). Genes: adk (DEO27_019400, A0A5C1I1J7)
  AMP + ATP = 2 ADP [RHEA:12973]

Sub-pathway: AMP from adenine
Step 1 of 1: adenine phosphoribosyltransferase (EC 2.4.2.7). Genes: apt (DEO27_018965, A0A5C1I4D2)
  AMP + diphosphate = 5-phospho-alpha-D-ribose 1-diphosphate + adenine [RHEA:16609]

Pathway: AMP biosynthesis via salvage pathway (purine metabolism) in Mucilaginibacter rubeus.
